KDO(2)-lipid A biosynthesis in Pseudomonas caspiana

Class: Glycolipid biosynthesis. Proteins placed by automatic annotation (unreviewed entries).

Sub-pathway: KDO(2)-lipid A from CMP-3-deoxy-D-manno-octulosonate and lipid IV(A)
Step 3 of 4: Kdo2-lipid IVA acyltransferase (EC 2.3.1.241). Genes: lpxL (AUC60_07340, A0A1Y3PAE9)
  an alpha-Kdo-(2->4)-alpha-Kdo-(2->6)-lipid IVA + a fatty acyl-[ACP] = an alpha-Kdo-(2->4)-alpha-Kdo-(2->6)-(acyl)-lipid IVA + holo-[ACP] [RHEA:69396]

Not placed at a step:
Other members. Genes: acpP (AUC60_07675, A0A1Y3P472)
